RNA biosynthesis > RNA polymerase II-dependent transcription > transcription co-activation > MEDIATOR complex > tail module > component MED5/MED24/MED33
Zea mays, MapMan bin assignment (MapMan store resource 537)

Identifier: 15.3.4.4.3.3
Parent bin: RNA biosynthesis > RNA polymerase II-dependent transcription > transcription co-activation > MEDIATOR complex > tail module

Genes assigned to this bin (10):
Zm00001d035647 Zm00001d036575 LOC100275342 LOC100502369 Zm00001d015961 Zm00001d004580 Zm00001d021637 LOC100275134 Zm00001d015817 LOC100193939
